3-deoxy-D-manno-octulosonate biosynthesis in Paracoccus hibiscisoli

Class: Carbohydrate biosynthesis. Proteins placed by automatic annotation (unreviewed entries).

Sub-pathway: 3-deoxy-D-manno-octulosonate from D-ribulose 5-phosphate
Step 2 of 3: 3-deoxy-8-phosphooctulonate synthase (EC 2.5.1.55). Genes: kdsA (FA740_13650, A0A4U0QMB7)
  D-arabinose 5-phosphate + phosphoenolpyruvate + H2O = 3-deoxy-alpha-D-manno-2-octulosonate-8-phosphate + phosphate [RHEA:14053]
